Pathway: Bacterial invasion of epithelial cells - Hippoglossus hippoglossus (Atlantic halibut)
KEGG pathway hhip05100
Organism: Hippoglossus hippoglossus (Atlantic halibut) (Eukaryotes > Animals > Fishes > other Teleostei)
Derived from the reference map by orthology, which does not show that the pathway is active here.
Class: Human Diseases > Infectious disease: bacterial

## Interactions and regulation (reference wiring, genes placed by orthology)
* ctnnb1/117770355 [CTNNB1] is linked to ctnna2/ctnna1 and arhgap10 (relation type not given).
* arhgap10 activates actb2 group (actb2, actb1, 117768382 [ACTB_G1], 117768383 [ACTB_G1], 117768384 [ACTB_G1]).
* cbl/117773983 [CBL] ubiquitinates met.
* met phosphorylates gab1/117751847 [GAB1].
* gab1/117751847 [GAB1] activates pik3r3b group (pik3r3b, pik3r1, pik3r2, pik3cd, pik3cb, 117760625 [PIK3R1_2_3], 117768381 [PIK3R1_2_3], 117778159 [PIK3R1_2_3], 117760503 [PIK3CA_B_D], 117778034 [PIK3CA_B_D], zgc:158659) and crkl/crk/117774549 [CRK].
* pik3r3b group activates cdc42l group (cdc42l, 117761075 [CDC42], 117764431 [CDC42], 117771066 [CDC42]).
* cdc42l group activates waslb/wasla.
* waslb/wasla activates actr3b group (actr3b, arpc5b, arpc4, arpc3, arpc1a, arpc2, 117775342 [ACTR2], zgc:101810, 117755046 [ACTR3], 117774737 [ACTR3], 117777977 [ARPC5], 117762302 [ARPC4], zgc:86896, 117766060 [ARPC1A_B]).
* actr3b group activates actb2 group.
* crkl/crk/117774549 [CRK] activates dock1.
* dock1 activates 117752832 [RAC1]/117765705 [RAC1].
* 117752832 [RAC1]/117765705 [RAC1] activates wasf1/wasf2.
* wasf1/wasf2 activates actr3b group.
* src/117761119 [SRC] activates hcls1/117751910 [CTTN] and ptk2aa/117777069 [PTK2].
* hcls1/117751910 [CTTN] activates dnm1a group (dnm1a, dnm2a, 117768139 [DNM1_3], 117756742 [DNM2]).
* ptk2aa/117777069 [PTK2] activates bcar1.
* bcar1 phosphorylates 117761186 [PXN]/117767409 [PXN].
* 117761186 [PXN]/117767409 [PXN] activates actb2 group.
* fn1b/117754714 [FN1] activates itga5 group (itga5, itgb1a, 117761661 [ITGA5], 117777730 [ITGB1]).
* itga5 group activates ilk/117772891 [ILK].
* ilk/117772891 [ILK] phosphorylates 117761186 [PXN]/117767409 [PXN].
* 117772820 [ARHGEF26] activates rhogd.
* rhogd activates elmo1/elmo2/elmo3.
* elmo1/elmo2/elmo3 activates dock1.
* rhoca group (rhoca, rhoab, 117761850 [RHOA], 117764033 [RHOA], 117764034 [RHOA], 117765171 [RHOA], 117765178 [RHOA]) activates actb2 group.
* 117752637 [VCL]/117775963 [VCL] activates actb2 group.

## Genes
* 117760503: phosphatidylinositol 4,5-bisphosphate 3-kinase catalytic subunit alpha isoform-like [K00922; EC 2.7.1.153]
* pik3cd (117764692): phosphatidylinositol 4,5-bisphosphate 3-kinase catalytic subunit delta isoform isoform X1 [K00922; EC 2.7.1.153]
* pik3cb (117772752): phosphatidylinositol 4,5-bisphosphate 3-kinase catalytic subunit beta isoform [K00922; EC 2.7.1.153]
* 117778034: phosphatidylinositol 4,5-bisphosphate 3-kinase catalytic subunit alpha isoform [K00922; EC 2.7.1.153]
* zgc:158659 (117779227): phosphatidylinositol 4,5-bisphosphate 3-kinase catalytic subunit alpha isoform [K00922; EC 2.7.1.153]
* 117768139: dynamin-1-like isoform X1 [K01528; EC 3.6.5.5]
* dnm1a (117772264): dynamin-1a isoform X1 [K01528; EC 3.6.5.5]
* 117770355: catenin beta 1 [K02105]
* ctnnb1 (117777514): catenin beta-1 [K02105]
* pik3r3b (117760130): phosphoinositide-3-kinase, regulatory subunit 3b (gamma) isoform X1 [K02649]
* 117760625: phosphoinositide-3-kinase regulatory subunit alpha/beta/delta [K02649]
* 117768381: phosphoinositide-3-kinase regulatory subunit alpha/beta/delta [K02649]
* pik3r1 (117771255): phosphatidylinositol 3-kinase regulatory subunit alpha [K02649]
* pik3r2 (117777997): phosphatidylinositol 3-kinase regulatory subunit beta [K02649]
* 117778159: phosphoinositide-3-kinase regulatory subunit alpha/beta/delta [K02649]
* 117752832: ras-related C3 botulinum toxin substrate 1-like [K04392]
* 117765705: ras-related C3 botulinum toxin substrate 1 [K04392]
* 117761075: cell division control protein 42 homolog isoform X1 [K04393]
* 117764431: cell division control protein 42 homolog isoform X1 [K04393]
* 117771066: cell division control protein 42 homolog [K04393]
* cdc42l (117776839): cell division cycle 42, like [K04393]
* crkl (117771643): crk-like protein [K04438]
* crk (117772555): adapter molecule crk [K04438]
* 117774549: C-crk adapter molecule crk [K04438]
* rhoca (117761652): ras homolog family member Ca [K04513]
* 117761850: rho-related GTP-binding protein RhoA-B [K04513]
* 117764033: rho-related GTP-binding protein RhoA-D [K04513]
* 117764034: rho-related GTP-binding protein RhoA-C-like [K04513]
* 117765171: rho-related GTP-binding protein RhoA-C [K04513]
* 117765178: ras-like GTP-binding protein O-RHO [K04513]
* rhoab (117765316): rho-related GTP-binding protein RhoA-B [K04513]
* clta (117769859): clathrin light chain A isoform X1 [K04644]
* cltb (117769298): clathrin light chain B isoform X1 [K04645]
* cltcl1 (117767579): clathrin heavy chain 1 isoform X1 [K04646]
* 117773465: clathrin heavy chain 1 isoform X1 [K04646]
* cltca (117774084): clathrin, heavy chain a (Hc) isoform X1 [K04646]
* cbl (117772967): E3 ubiquitin-protein ligase CBL isoform X1 [K04707; EC 2.3.2.27]
* 117773983: E3 ubiquitin-protein ligase CBL-like [K04707; EC 2.3.2.27]
* met (117763003): hepatocyte growth factor receptor [K05099; EC 2.7.10.1]
* ctnna2 (117760167): catenin alpha-2 [K05691]
* ctnna1 (117769653): catenin alpha-1 isoform X1 [K05691]
* actb2 (117766264): actin, cytoplasmic 2 [K05692]
* 117768382: actin, cytoplasmic-like [K05692]
* 117768383: actin, cytoplasmic-like [K05692]
* 117768384: actin, cytoplasmic [K05692]
* actb1 (117770449): actin, cytoplasmic 1 [K05692]
* 117752637: vinculin isoform X1 [K05700]
* 117775963: vinculin-like isoform X1 [K05700]
* 117761119: proto-oncogene tyrosine-protein kinase Src-like isoform X1 [K05704; EC 2.7.10.2]
* src (117764349): proto-oncogene tyrosine-protein kinase Src isoform X1 [K05704; EC 2.7.10.2]
* fn1b (117754556): fibronectin 1b isoform X1 [K05717]
* 117754714: fibronectin-like [K05717]
* itgb1a (117753695): integrin beta-1a [K05719]
* 117777730: integrin beta-1-like isoform X1 [K05719]
* ptk2aa (117770382): protein tyrosine kinase 2aa isoform X1 [K05725; EC 2.7.10.2]
* 117777069: focal adhesion kinase 1-like isoform X1 [K05725; EC 2.7.10.2]
* bcar1 (117762747): breast cancer anti-estrogen resistance protein 1 isoform X1 [K05726]
* wasf2 (117770448): wiskott-Aldrich syndrome protein family member 2 [K05748]
* wasf1 (117758285): wiskott-Aldrich syndrome protein family member 1 isoform X1 [K05753]
* arpc5b (117760045): actin-related protein 2/3 complex subunit 5b [K05754]
* 117777977: actin-related protein 2/3 complex subunit 5-A-like [K05754]
* arpc4 (117761058): actin-related protein 2/3 complex subunit 4 [K05755]
* 117762302: actin-related protein 2/3 complex subunit 4 [K05755]
* arpc3 (117771647): actin-related protein 2/3 complex subunit 3 [K05756]
* zgc:86896 (117765824): actin-related protein 2/3 complex subunit 1A-A isoform X1 [K05757]
* 117766060: actin-related protein 2/3 complex subunit 1B-A-like isoform X1 [K05757]
* arpc1a (117766082): actin-related protein 2/3 complex subunit 1A [K05757]
* arpc2 (117775693): actin-related protein 2/3 complex subunit 2 [K05758]
* 117761186: proline-rich protein 36-like isoform X1 [K05760]
* 117767409: uncharacterized protein LOC117767409 isoform X1 [K05760]
* 117751910: LOW QUALITY PROTEIN: src substrate protein p85-like [K06106]
* hcls1 (117757185): hematopoietic lineage cell-specific protein isoform X1 [K06106]
* 117772891: integrin-linked protein kinase [K06272; EC 2.7.11.1]
* ilk (117774583): integrin-linked protein kinase [K06272; EC 2.7.11.1]
* cav1 (117763014): caveolin-1 [K06278]
* shc1 (117776519): SHC-transforming protein 1 isoform X1 [K06279]
* 117761661: integrin alpha-5-like isoform X1 [K06484]
* itga5 (117764432): integrin alpha-5 [K06484]
* rhogd (117768986): ras homolog gene family, member Gd [K07863]
* 117751847: GRB2-associated-binding protein 1-like [K09593]
* gab1 (117765420): GRB2-associated-binding protein 1 isoform X1 [K09593]
* elmo1 (117770458): engulfment and cell motility protein 1 [K12366]
* cav4a (117761978): caveolin-2 [K12958]
* cav2 (117763015): caveolin-2 [K12958]
* cav4b (117764283): caveolin-2 [K12958]
* cav3 (117761861): caveolin-3 [K12959]
* dock1 (117752559): dedicator of cytokinesis protein 1 isoform X1 [K13708]
* mad2l2 (117764461): mitotic spindle assembly checkpoint protein MAD2B isoform X1 [K13728]
* arhgap10 (117771467): Rho GTPase-activating protein 10 [K13736]
* cd2ap (117758681): CD2-associated protein isoform X1 [K13738]
* 117772820: Rho guanine nucleotide exchange factor 26 [K13744]
* sept3 (117760106): neuronal-specific septin-3 [K16938]
* 117766980: neuronal-specific septin-3-like isoform X1 [K16938]
* septin12 (117767004): uncharacterized protein sept12 isoform X1 [K16938]
* septin9b (117777974): septin 9b isoform X1 [K16938]
* septin6 (117769169): septin-6 isoform X1 [K16939]
* 117769334: septin-8-A-like isoform X1 [K16939]
* septin8a (117774012): septin-8-A isoform X1 [K16939]
* zgc:63587 (117767386): septin-2A [K16942]
* septin2 (117778188): septin-2 isoform X1 [K16942]
* 117775342: actin-related protein 2-B isoform X1 [K17260]
* zgc:101810 (117779115): actin-related protein 2 isoform X1 [K17260]
* shc2 (117760743): SHC-transforming protein 2 isoform X1 [K17447]
* shc3 (117771278): SHC-transforming protein 3 [K17448]
* 117759303: SHC-transforming protein 4 [K17449]
* actr3b (117753905): actin-related protein 3B isoform X1 [K18584]
* 117755046: actin-related protein 3 [K18584]
* 117774737: actin-related protein 3-like [K18584]
* elmo2 (117762242): engulfment and cell motility protein 2 [K18985]
* elmo3 (117762773): engulfment and cell motility protein 3 [K19241]
* 117756742: dynamin-2-like isoform X1 [K23484; EC 3.6.5.5]
* dnm2a (117765744): dynamin-3 isoform X1 [K23484; EC 3.6.5.5]
* waslb (117757286): WASP like actin nucleation promoting factor b isoform X1 [K23612]
* wasla (117763312): WASP like actin nucleation promoting factor a isoform X1 [K23612]
